Organism: Digitaria exilis
Source: MapMan bin assignment (PLAZA 5.0)

Methylthioadenosine nucleosidase (2):
Dexi4A01G0000670, Dexi4B01G0000770

Methylthioribose kinase (2):
Dexi7A01G0022440, Dexi7B01G0023170

Methylthioribose-1-phosphate isomerase (2):
Dexi8A01G0008680, Dexi8B01G0007590

Trifunctional methylthioribulose-1-phosphate dehydratase/enolase/phosphatase (7):
Dexi5A01G0010520, Dexi8A01G0010030, Dexi8B01G0008980, DexiUA01G0024400, Dexi8B01G0008990, Dexi8A01G0010040, Dexi5B01G0010800

Acireductone dioxygenase (12):
Dexi9A01G0022960, Dexi7A01G0003090, Dexi9B01G0022420, Dexi6B01G0005270, Dexi9B01G0045740, Dexi9A01G0022950, Dexi8A01G0013270, Dexi9B01G0022430, Dexi7B01G0003900, Dexi9A01G0046350, Dexi2A01G0004800, DexiUA01G0000430

MapMan bin: Amino acid metabolism > biosynthesis > aspartate family > aspartate-derived amino acids > methionine > salvage pathway
Identifier: 4.1.2.2.6.4
Parent bin: Amino acid metabolism > biosynthesis > aspartate family > aspartate-derived amino acids > methionine
Child terms with annotated genes: Amino acid metabolism > biosynthesis > aspartate family > aspartate-derived amino acids > methionine > salvage pathway > methylthioadenosine nucleosidase (MTN) (2); Amino acid metabolism > biosynthesis > aspartate family > aspartate-derived amino acids > methionine > salvage pathway > methylthioribose kinase (MTK) (2); Amino acid metabolism > biosynthesis > aspartate family > aspartate-derived amino acids > methionine > salvage pathway > methylthioribose-1-phosphate isomerase (MTI) (2); Amino acid metabolism > biosynthesis > aspartate family > aspartate-derived amino acids > methionine > salvage pathway > trifunctional methylthioribulose-1-phosphate dehydratase/enolase/phosphatase (DEP) (7); Amino acid metabolism > biosynthesis > aspartate family > aspartate-derived amino acids > methionine > salvage pathway > acireductone dioxygenase (ARD) (12)
